Organism: Homo sapiens
Evidence: text mining, prediction, high-throughput screens or automatic expansion of pathway diagrams; not curated as such by hand

Text-mined or predicted regulation:
- E2F4 (Transcription factor E2F4) regulates transcription of [this gene product] [PAZAR, DoRothEA confidence D; PMID 21247883]
- Transcription factors without a cited paper, each regulates transcription of [this gene product]: CTCF, EGR1, ESR1, FOS, HNF4A, TFAP2C [PAZAR, DoRothEA confidence D]; MBD2, NFYA, NFYB, SP4, TFDP1 [ReMap, DoRothEA confidence D]

Intercellular roles and location: intracellular

Target: SH3D21
Identifier: A4FU49
Protein name: Manchette microtubule inner protein 1